# RNA processing > RNA surveillance > mRNA deadenylation-dependent decay > exoribonuclease (SOV)

Organism: Secale cereale
Source: MapMan bin assignment (PLAZA 5.0)

Genes assigned to this bin (1):
- GWHGASIY033350

Identifier: 16.4.2.7
Parent bin: RNA processing > RNA surveillance > mRNA deadenylation-dependent decay
